Organism: Mus musculus (translated from human by orthology)
Evidence: text mining, prediction, high-throughput screens or automatic expansion of pathway diagrams; not curated as such by hand

Text-mined or predicted regulation:
- Transcription factors without a cited paper, each regulates transcription of [this gene product]: Ctcf, Foxa1, Gata3, Stat1, Tfap2c [PAZAR, DoRothEA confidence D]; Ep300, Prdm1 [ENCODE-proximal]

Target: Tmem52b
Identifier: Q0VBF2
Protein name: Transmembrane protein 52B